# Valine, leucine and isoleucine degradation - Mycolicibacterium pallens
KEGG pathway mpae00280
Organism: Mycolicibacterium pallens (Prokaryotes > Bacteria > Actinomycetota > Mycolicibacterium)
The steps and any description are KEGG's general ones. This genome's genes are matched to them by orthology.
Class: Metabolism > Amino acid metabolism

[Propanoyl-CoA metabolism, propanoyl-CoA => succinyl-CoA (module M00741, complete in this genome)]
1. Propanoyl-CoA => (S)-Methylmalonyl-CoA. ATP + Propanoyl-CoA + HCO3- <=> ADP + Orthophosphate + (S)-Methylmalonyl-CoA (R01859, EC 6.4.1.3). Catalysed by acetyl-CoA/propionyl-CoA/long-chain acyl-CoA carboxylase, biotin carboxylase, biotin carboxyl carrier protein: K0O64_07315; acetyl-CoA/propionyl-CoA carboxylase carboxyl transferase subunit: K0O64_18635; propionyl-CoA/long-chain acyl-CoA carboxylase carboxyl transferase subunit: K0O64_07350; acyl-CoA carboxylase epsilon subunit: K0O64_07345.
2. (S)-Methylmalonyl-CoA <=> (R)-Methylmalonyl-CoA. (R)-Methylmalonyl-CoA <=> (S)-Methylmalonyl-CoA (R02765, EC 5.1.99.1). Catalysed by methylmalonyl-CoA/ethylmalonyl-CoA epimerase: mce (K0O64_21885).
3. (R)-Methylmalonyl-CoA <=> Succinyl-CoA (R00833, EC 5.4.99.2). Catalysed by methylmalonyl-CoA mutase: mutA (K0O64_13455), scpA (K0O64_13460); methylmalonyl-CoA mutase, N-terminal domain: K0O64_21655; methylmalonyl-CoA mutase, C-terminal domain: K0O64_21650.

[Leucine degradation, leucine => acetoacetate + acetyl-CoA (module M00036, partly present)]
1. L-Leucine <=> 4-Methyl-2-oxopentanoate. L-Leucine + 2-Oxoglutarate <=> 4-Methyl-2-oxopentanoate + L-Glutamate (R01090, EC 2.6.1.42). Catalysed by branched-chain amino acid aminotransferase: K0O64_18260.
2. 4-Methyl-2-oxopentanoate + Enzyme N6-(lipoyl)lysine => [Dihydrolipoyllysine-residue (2-methylpropanoyl)transferase] S-(3-methylbutanoyl)dihydrolipoyllysine. 4-Methyl-2-oxopentanoate + Thiamin diphosphate <=> 3-Methyl-1-hydroxybutyl-ThPP + CO2 (R07601, EC 1.2.4.4). Catalysed by 2-oxoisovalerate dehydrogenase E1 component subunit alpha: pdhA (K0O64_20600); 2-oxoisovalerate dehydrogenase E1 component subunit beta: K0O64_20595. Then: 3-Methyl-1-hydroxybutyl-ThPP + Enzyme N6-(lipoyl)lysine <=> [Dihydrolipoyllysine-residue (2-methylpropanoyl)transferase] S-(3-methylbutanoyl)dihydrolipoyllysine + Thiamin diphosphate (R07602, EC 1.2.4.4). Catalysed by 2-oxoisovalerate dehydrogenase E1 component subunit alpha: pdhA; 2-oxoisovalerate dehydrogenase E1 component subunit beta: K0O64_20595.
3. [Dihydrolipoyllysine-residue (2-methylpropanoyl)transferase] S-(3-methylbutanoyl)dihydrolipoyllysine => 3-Methylbutanoyl-CoA + Enzyme N6-(dihydrolipoyl)lysine. 3-Methylbutanoyl-CoA + Enzyme N6-(dihydrolipoyl)lysine <=> CoA + [Dihydrolipoyllysine-residue (2-methylpropanoyl)transferase] S-(3-methylbutanoyl)dihydrolipoyllysine (R04097, EC 2.3.1.168). Catalysed by 2-oxoisovalerate dehydrogenase E2 component (dihydrolipoyl transacylase): K0O64_20590.
4. Enzyme N6-(dihydrolipoyl)lysine => Enzyme N6-(lipoyl)lysine. Enzyme N6-(dihydrolipoyl)lysine + NAD+ <=> Enzyme N6-(lipoyl)lysine + NADH + H+ (R07618, EC 1.8.1.4). Catalysed by dihydrolipoyl dehydrogenase: lpdA (K0O64_03470).
5. From the product of step 3: 3-Methylbutanoyl-CoA => 3-Methylcrotonyl-CoA. 3-Methylbutanoyl-CoA + FAD <=> 3-Methylcrotonyl-CoA + FADH2 (R04095, EC 1.3.8.7). Catalysed by acyl-CoA dehydrogenase: K0O64_00675, K0O64_00990, K0O64_01460, K0O64_02360, K0O64_08300, K0O64_08390, K0O64_12765, K0O64_14590, K0O64_20820, K0O64_21305, K0O64_21530, K0O64_21545, K0O64_23625, K0O64_27850, K0O64_27920.
6. 3-Methylcrotonyl-CoA => 3-Methylglutaconyl-CoA. ATP + 3-Methylcrotonyl-CoA + HCO3- <=> ADP + Orthophosphate + 3-Methylglutaconyl-CoA (R04138, EC 6.4.1.4). Catalysed by 3-methylcrotonyl-CoA carboxylase alpha subunit: K0O64_20620; 3-methylcrotonyl-CoA carboxylase beta subunit: K0O64_20625.
7. 3-Methylglutaconyl-CoA <=> (S)-3-Hydroxy-3-methylglutaryl-CoA. Reaction R02085. No gene is listed for this step.
8. (S)-3-Hydroxy-3-methylglutaryl-CoA => Acetoacetate. (S)-3-Hydroxy-3-methylglutaryl-CoA <=> Acetyl-CoA + Acetoacetate (R01360, EC 4.1.3.4). Catalysed by hydroxymethylglutaryl-CoA lyase: K0O64_08320.

[Further reactions]
- 3-Methyl-2-oxobutanoic acid + Thiamin diphosphate => 2-Methyl-1-hydroxypropyl-ThPP. 3-Methyl-2-oxobutanoic acid + Thiamin diphosphate <=> 2-Methyl-1-hydroxypropyl-ThPP + CO2 (R07599, EC 1.2.4.4). Catalysed by 2-oxoisovalerate dehydrogenase E1 component subunit alpha: pdhA; 2-oxoisovalerate dehydrogenase E1 component subunit beta: K0O64_20595.
- 2-Methyl-1-hydroxypropyl-ThPP + Enzyme N6-(lipoyl)lysine <=> [Dihydrolipoyllysine-residue (2-methylpropanoyl)transferase] S-(2-methylpropanoyl)dihydrolipoyllysine + Thiamin diphosphate (R07600, EC 1.2.4.4). Catalysed by 2-oxoisovalerate dehydrogenase E1 component subunit alpha: pdhA; 2-oxoisovalerate dehydrogenase E1 component subunit beta: K0O64_20595.
- (S)-3-Methyl-2-oxopentanoic acid + Thiamin diphosphate => 2-Methyl-1-hydroxybutyl-ThPP. (S)-3-Methyl-2-oxopentanoic acid + Thiamin diphosphate <=> 2-Methyl-1-hydroxybutyl-ThPP + CO2 (R07603, EC 1.2.4.4). Catalysed by 2-oxoisovalerate dehydrogenase E1 component subunit alpha: pdhA; 2-oxoisovalerate dehydrogenase E1 component subunit beta: K0O64_20595.
- Enzyme N6-(lipoyl)lysine + 2-Methyl-1-hydroxybutyl-ThPP => [Dihydrolipoyllysine-residue (2-methylpropanoyl)transferase] S-(2-methylbutanoyl)dihydrolipoyllysine + Thiamin diphosphate. 2-Methyl-1-hydroxybutyl-ThPP + Enzyme N6-(lipoyl)lysine <=> [Dihydrolipoyllysine-residue (2-methylpropanoyl)transferase] S-(2-methylbutanoyl)dihydrolipoyllysine + Thiamin diphosphate (R07604, EC 1.2.4.4). Catalysed by 2-oxoisovalerate dehydrogenase E1 component subunit alpha: pdhA; 2-oxoisovalerate dehydrogenase E1 component subunit beta: K0O64_20595.
- [Dihydrolipoyllysine-residue (2-methylpropanoyl)transferase] S-(2-methylbutanoyl)dihydrolipoyllysine => (S)-2-Methylbutanoyl-CoA + Enzyme N6-(dihydrolipoyl)lysine. (S)-2-Methylbutanoyl-CoA + Enzyme N6-(dihydrolipoyl)lysine <=> CoA + [Dihydrolipoyllysine-residue (2-methylpropanoyl)transferase] S-(2-methylbutanoyl)dihydrolipoyllysine (R03174, EC 2.3.1.168). Catalysed by 2-oxoisovalerate dehydrogenase E2 component (dihydrolipoyl transacylase): K0O64_20590.
- (S)-2-Methylbutanoyl-CoA => 2-Methylbut-2-enoyl-CoA. (S)-2-Methylbutanoyl-CoA + Acceptor <=> 2-Methylbut-2-enoyl-CoA + Reduced acceptor (R03172, EC 1.3.8.5, 1.3.8.7). Catalysed by acyl-CoA dehydrogenase: K0O64_00675, K0O64_00990, K0O64_01460, K0O64_02360, K0O64_08300, K0O64_08390, K0O64_12765, K0O64_14590, K0O64_20820, K0O64_21305, K0O64_21530, K0O64_21545, K0O64_23625, K0O64_27850, K0O64_27920; short-chain 2-methylacyl-CoA dehydrogenase: K0O64_20615.
- 2-Methylbut-2-enoyl-CoA => (2S,3S)-3-Hydroxy-2-methylbutanoyl-CoA. (2S,3S)-3-Hydroxy-2-methylbutanoyl-CoA <=> 2-Methylbut-2-enoyl-CoA + H2O (R04204, EC 4.2.1.17). Catalysed by enoyl-CoA hydratase: K0O64_05800, K0O64_09510, K0O64_13360, K0O64_20570; 3-hydroxyacyl-CoA dehydrogenase / enoyl-CoA hydratase / 3-hydroxybutyryl-CoA epimerase: K0O64_24470.
- (2S,3S)-3-Hydroxy-2-methylbutanoyl-CoA <=> 2-Methylacetoacetyl-CoA. (2S,3S)-3-Hydroxy-2-methylbutanoyl-CoA + NAD+ <=> 2-Methylacetoacetyl-CoA + NADH + H+ (R04203, EC 1.1.1.35). Catalysed by 3-hydroxyacyl-CoA dehydrogenase / enoyl-CoA hydratase / 3-hydroxybutyryl-CoA epimerase: K0O64_24470.
- 2-Methylacetoacetyl-CoA => Propanoyl-CoA + Acetyl-CoA. Propanoyl-CoA + Acetyl-CoA <=> CoA + 2-Methylacetoacetyl-CoA (R00927, EC 2.3.1.16). Catalysed by acetyl-CoA acyltransferase: K0O64_02675, K0O64_05735, K0O64_06190, K0O64_12690, K0O64_14985, K0O64_21535, K0O64_25915, K0O64_25980, K0O64_21600.
- Acetyl-CoA <=> Acetoacetyl-CoA. 2 Acetyl-CoA <=> CoA + Acetoacetyl-CoA (R00238, EC 2.3.1.16, 2.3.1.9). Catalysed by acetyl-CoA C-acetyltransferase: K0O64_25915, K0O64_25980, K0O64_01620, K0O64_05815, K0O64_07020, K0O64_15930, K0O64_21315, K0O64_21400, K0O64_21600, K0O64_21880, K0O64_23710, K0O64_24010, K0O64_24475, K0O64_24750, K0O64_24810, K0O64_25780; acetyl-CoA acyltransferase: K0O64_02675, K0O64_05735, K0O64_06190, K0O64_12690, K0O64_14985, K0O64_21535, K0O64_25915, K0O64_25980, K0O64_21600.
- [Dihydrolipoyllysine-residue (2-methylpropanoyl)transferase] S-(2-methylpropanoyl)dihydrolipoyllysine => 2-Methylpropanoyl-CoA + Enzyme N6-(dihydrolipoyl)lysine. 2-Methylpropanoyl-CoA + Enzyme N6-(dihydrolipoyl)lysine <=> CoA + [Dihydrolipoyllysine-residue (2-methylpropanoyl)transferase] S-(2-methylpropanoyl)dihydrolipoyllysine (R02662, EC 2.3.1.168). Catalysed by 2-oxoisovalerate dehydrogenase E2 component (dihydrolipoyl transacylase): K0O64_20590.
- 2-Methylpropanoyl-CoA => 2-Methylprop-2-enoyl-CoA. 2-Methylpropanoyl-CoA + Acceptor <=> 2-Methylprop-2-enoyl-CoA + Reduced acceptor (R02661, EC 1.3.8.5, 1.3.8.7). Catalysed by acyl-CoA dehydrogenase: K0O64_00675, K0O64_00990, K0O64_01460, K0O64_02360, K0O64_08300, K0O64_08390, K0O64_12765, K0O64_14590, K0O64_20820, K0O64_21305, K0O64_21530, K0O64_21545, K0O64_23625, K0O64_27850, K0O64_27920; short-chain 2-methylacyl-CoA dehydrogenase: K0O64_20615.
- 2-Methylprop-2-enoyl-CoA => (S)-3-Hydroxyisobutyryl-CoA. 2-Methylprop-2-enoyl-CoA + H2O <=> (S)-3-Hydroxyisobutyryl-CoA (R04224, EC 4.2.1.17). Catalysed by enoyl-CoA hydratase: K0O64_05800, K0O64_09510, K0O64_13360, K0O64_20570; 3-hydroxyacyl-CoA dehydrogenase / enoyl-CoA hydratase / 3-hydroxybutyryl-CoA epimerase: K0O64_24470.
- (S)-3-Hydroxyisobutyrate <=> (S)-Methylmalonate semialdehyde. (S)-3-Hydroxyisobutyrate + NAD+ <=> (S)-Methylmalonate semialdehyde + NADH + H+ (R05066, EC 1.1.1.31). Catalysed by 3-hydroxyisobutyrate dehydrogenase: mmsB (K0O64_05370).
- (S)-Methylmalonate semialdehyde => Methylmalonate. (S)-Methylmalonate semialdehyde + NAD+ + H2O <=> Methylmalonate + NADH + H+ (R03869, EC 1.2.1.3). Catalysed by aldehyde dehydrogenase (NAD+): K0O64_00945, K0O64_01495, K0O64_14605, K0O64_16015, K0O64_16500, K0O64_18520, K0O64_21415, K0O64_21680, K0O64_23320, K0O64_24650, K0O64_25420.
- 3-Methylcrotonyl-CoA <=> 3-Hydroxyisovaleryl-CoA. 3-Hydroxyisovaleryl-CoA <=> 3-Methylcrotonyl-CoA + H2O (R04137, EC 4.2.1.17). Catalysed by enoyl-CoA hydratase: K0O64_05800, K0O64_09510, K0O64_13360, K0O64_20570; 3-hydroxyacyl-CoA dehydrogenase / enoyl-CoA hydratase / 3-hydroxybutyryl-CoA epimerase: K0O64_24470.
- Acetoacetate <=> Acetoacetyl-CoA. Succinyl-CoA + Acetoacetate <=> Succinate + Acetoacetyl-CoA (R00410, EC 2.8.3.5). Catalysed by 3-oxoacid CoA-transferase subunit A: K0O64_21665; 3-oxoacid CoA-transferase subunit B: K0O64_21670.
- L-Valine <=> 3-Methyl-2-oxobutanoic acid. L-Valine + 2-Oxoglutarate <=> 3-Methyl-2-oxobutanoic acid + L-Glutamate (R01214, EC 2.6.1.42). Catalysed by branched-chain amino acid aminotransferase: K0O64_18260.
- 2-Methyl-3-oxopropanoate => Propanoyl-CoA. 2-Methyl-3-oxopropanoate + CoA + NAD+ <=> Propanoyl-CoA + CO2 + NADH + H+ (R00922, EC 1.2.1.27). Catalysed by malonate-semialdehyde dehydrogenase (acetylating) / methylmalonate-semialdehyde dehydrogenase: K0O64_05380, K0O64_15185, K0O64_19740.
- L-Isoleucine <=> (S)-3-Methyl-2-oxopentanoic acid. L-Isoleucine + 2-Oxoglutarate <=> (S)-3-Methyl-2-oxopentanoic acid + L-Glutamate (R02199, EC 2.6.1.42). Catalysed by branched-chain amino acid aminotransferase: K0O64_18260.
- L-3-Aminoisobutanoate <=> (S)-Methylmalonate semialdehyde. L-3-Aminoisobutanoate + 2-Oxoglutarate <=> (S)-Methylmalonate semialdehyde + L-Glutamate (R04188, EC 2.6.1.22). Catalysed by 4-aminobutyrate aminotransferase / (S)-3-amino-2-methylpropionate transaminase / 5-aminovalerate transaminase: gabT (K0O64_12460).

[Compounds on the reference map, across all species]
Acetyl-CoA; Thiamin diphosphate; Succinyl-CoA; Propanoyl-CoA; L-Leucine; 3-Methyl-2-oxobutanoic acid; Acetoacetate; L-Valine; 4-Methyl-2-oxopentanoate; Acetoacetyl-CoA; 2-Methyl-3-oxopropanoate; (S)-3-Hydroxy-3-methylglutaryl-CoA; L-Isoleucine; 2-Methylpropanoyl-CoA; (S)-3-Methyl-2-oxopentanoic acid; (S)-Methylmalonyl-CoA; (R)-3-Amino-2-methylpropanoate; (R)-Methylmalonyl-CoA; Methylmalonate; 3-Methylbutanoyl-CoA; 3-Methylcrotonyl-CoA; 3-Methylglutaconyl-CoA; L-3-Aminoisobutanoate; 2-Methylacetoacetyl-CoA; 2-Methylbut-2-enoyl-CoA; 2-Methylprop-2-enoyl-CoA; (2S,3S)-3-Hydroxy-2-methylbutanoyl-CoA; Branched chain fatty acid; 3-Hydroxyisovaleryl-CoA; (S)-3-Hydroxyisobutyryl-CoA; (S)-3-Hydroxyisobutyrate; (S)-Methylmalonate semialdehyde; Enzyme N6-(lipoyl)lysine; Enzyme N6-(dihydrolipoyl)lysine; 3-Methyl-1-hydroxybutyl-ThPP; [Dihydrolipoyllysine-residue (2-methylpropanoyl)transferase] S-(3-methylbutanoyl)dihydrolipoyllysine; 2-Methyl-1-hydroxypropyl-ThPP; [Dihydrolipoyllysine-residue (2-methylpropanoyl)transferase] S-(2-methylpropanoyl)dihydrolipoyllysine; 2-Methyl-1-hydroxybutyl-ThPP; [Dihydrolipoyllysine-residue (2-methylpropanoyl)transferase] S-(2-methylbutanoyl)dihydrolipoyllysine; (S)-2-Methylbutanoyl-CoA; 3-Hydroxyisovalerate

[Modules complete in this genome]
- Propanoyl-CoA metabolism, propanoyl-CoA => succinyl-CoA (M00741)

[Related pathways]
- Citrate cycle (TCA cycle); Pyrimidine metabolism; Valine, leucine and isoleucine biosynthesis; Propanoate metabolism; Terpenoid backbone biosynthesis
